Amino Acid Metabolism in Cetobacterium ceti ATCC 700028
Subsystem of EMBL GEMs Cetobacterium ceti ATCC 700028, a genome-scale metabolic model of Cetobacterium ceti ATCC 700028. It holds 4 reactions and 4 genes.
The model file names no subsystems; reactions are grouped by the subsystem or pathway that their identifiers have in BiGG, VMH, KEGG or MetaCyc, so a group may be only a fragment of its pathway.

1. L-alanine dehydrogenase (ALAD_L), EC 1.4.1.1
   L-Alanine + H2O + Nicotinamide adenine dinucleotide => H+ + Nicotinamide adenine dinucleotide - reduced + Ammonium + Pyruvate  (cytosol)
   Genes: WP_078694274.1

2. LL-diaminopimelate aminotransferase (LDAPAT), EC 2.6.1.83
   LL-2,6-Diaminoheptanedioate + 2-Oxoglutarate => L-Glutamate + H+ + H2O + 2,3,4,5-Tetrahydrodipicolinate  (cytosol)

3. Ornithine transacetylase (ORNTAC), EC 2.3.1.35
   N2-Acetyl-L-ornithine + L-Glutamate <=> N-Acetyl-L-glutamate + Ornithine  (cytosol)
   Genes: WP_078693924.1

4. Pyridoxal-5-phosphate synthase (PLPS)
   Glyceraldehyde 3-phosphate + L-Glutamine + Alpha-D-Ribose 5-phosphate => L-Glutamate + H+ + 3 H2O + Phosphate + Pyridoxal 5'-phosphate  (cytosol)
   Genes: WP_078693952.1 and WP_078693953.1